RNA processing > RNA modification > N6-threonylcarbamoylation > threonylcarbamoyl-AMP synthase (SUA5)
Sequoiadendron giganteum, MapMan bin assignment (PLAZA 5.0)

Identifier: 16.5.2.1
Parent bin: RNA processing > RNA modification > N6-threonylcarbamoylation

Genes assigned to this bin (1):
- SEGI_11191
